# RNA biosynthesis > DNA-dependent RNA polymerase (Pol) complexes > regulatory subunits

Organism: Ostreococcus lucimarinus
Source: MapMan bin assignment (Mercator4 X4, Ensembl Plants 39)

RNA biosynthesis > DNA-dependent RNA polymerase (Pol) complexes > regulatory subunits > subunit 3 (1):
- Rpb3 (DNA-directed RNA polymerase II subunit 3)

RNA biosynthesis > DNA-dependent RNA polymerase (Pol) complexes > regulatory subunits > subunit 4 (2):
OSTLU_29798 OSTLU_93190

RNA biosynthesis > DNA-dependent RNA polymerase (Pol) complexes > regulatory subunits > subunit 5 (1):
OSTLU_36865

RNA biosynthesis > DNA-dependent RNA polymerase (Pol) complexes > regulatory subunits > subunit 6 (1):
- OSTLU_8797 (predicted protein)

RNA biosynthesis > DNA-dependent RNA polymerase (Pol) complexes > regulatory subunits > subunit 7 (2):
- OSTLU_15619 (hypothetical protein)
- OSTLU_37948 (predicted protein)

RNA biosynthesis > DNA-dependent RNA polymerase (Pol) complexes > regulatory subunits > subunit 8 (1):
OSTLU_12967

RNA biosynthesis > DNA-dependent RNA polymerase (Pol) complexes > regulatory subunits > subunit 9 (1):
- Rpb9 (DNA-directed RNA polymerase II subunit 9, probable)

RNA biosynthesis > DNA-dependent RNA polymerase (Pol) complexes > regulatory subunits > subunit 10 (1):
OSTLU_88539

RNA biosynthesis > DNA-dependent RNA polymerase (Pol) complexes > regulatory subunits > subunit 11 (2):
OSTLU_35735, OSTLU_30435

RNA biosynthesis > DNA-dependent RNA polymerase (Pol) complexes > regulatory subunits > subunit 12 (1):
Rpc10

Identifier: 15.1.6
Parent bin: RNA biosynthesis > DNA-dependent RNA polymerase (Pol) complexes
Child terms with annotated genes: RNA biosynthesis > DNA-dependent RNA polymerase (Pol) complexes > regulatory subunits > subunit 3 (1); RNA biosynthesis > DNA-dependent RNA polymerase (Pol) complexes > regulatory subunits > subunit 4 (2); RNA biosynthesis > DNA-dependent RNA polymerase (Pol) complexes > regulatory subunits > subunit 5 (1); RNA biosynthesis > DNA-dependent RNA polymerase (Pol) complexes > regulatory subunits > subunit 6 (1); RNA biosynthesis > DNA-dependent RNA polymerase (Pol) complexes > regulatory subunits > subunit 7 (2); RNA biosynthesis > DNA-dependent RNA polymerase (Pol) complexes > regulatory subunits > subunit 8 (1); RNA biosynthesis > DNA-dependent RNA polymerase (Pol) complexes > regulatory subunits > subunit 9 (1); RNA biosynthesis > DNA-dependent RNA polymerase (Pol) complexes > regulatory subunits > subunit 10 (1); RNA biosynthesis > DNA-dependent RNA polymerase (Pol) complexes > regulatory subunits > subunit 11 (2); RNA biosynthesis > DNA-dependent RNA polymerase (Pol) complexes > regulatory subunits > subunit 12 (1)
